Pathway: Apoptosis - multiple species - Pan troglodytes (chimpanzee)
KEGG pathway ptr04215
Organism: Pan troglodytes (chimpanzee) (Eukaryotes > Animals > Mammals > Primates)
The steps and any description are KEGG's general ones. This genome's genes are matched to them by orthology.
Class: Cellular Processes > Cell growth and death

Apoptosis is an evolutionarily conserved process used by multicellular organisms to developmentally regulate cell number or to eliminate cells that are potentially detrimental to the organism. The major players are caspases, caspase inhibitors, members of the Bcl-2 family of pro- and anti-apoptotic proteins and adaptors of the Ced-4/APAF-1 type. Mammals, by comparison with Caenorhabditis and Drosophila, exhibit highly complex extrinsic and intrinsic pathways for apoptosis induction. However, recent analyses of whole genome sequences from cnidarians (e.g. Hydra) suggest that the caspase and Bcl-2 families were already highly complex in cnidarians and that Caenorhabditis and Drosophila lost many of the genes involved in apoptosis.

[Interactions and regulation (reference wiring, genes placed by orthology)]
  TNFRSF1A activates FADD.
  FADD activates CASP8.
  CASP8 activates CASP7.
  BID group (BID, BCL2L11, PMAIP1, BBC3) inhibits BCL2/BCL2L1.
  BCL2/BCL2L1 inhibits BAX and BAK1.
  DIABLO inhibits BIRC3 group (BIRC3, BIRC2, XIAP, BIRC5).
  BIRC3 group inhibits CASP9, CASP7 and CASP3.
  CASP9 activates CASP7 and CASP3.
  HTRA2 inhibits BIRC3 group.
  SEPTIN4 inhibits BIRC3 group.
  CYCS group (CYCS, 104002760 [CYC], 107967209 [CYC], 107967841 [CYC], 107970561 [CYC], 107972317 [CYC], 107973044 [CYC], 112204199 [CYC], 129135691 [CYC], 129137450 [CYC], 742456 [CYC]) activates APAF1.
  APAF1 activates CASP9.
  MAPK8/MAPK10/MAPK9 indirectly activates APAF1.
  BIRC8/BIRC7 inhibits CASP7.
  NGFR activates FADD.
  BCL2L1 inhibits BAK1.

[Genes]
  APAF1 (452153): apoptotic protease-activating factor 1 isoform X2 [K02084]
  BAX (747093): apoptosis regulator BAX isoform X1 [K02159]
  BCL2 (738409): apoptosis regulator Bcl-2 isoform X1 [K02161]
  CASP3 (461669): caspase-3 [K02187; EC 3.4.22.56]
  FADD (451389): FAS-associated death domain protein [K02373]
  BOK (100614689): Bcl-2-related ovarian killer protein [K02561]
  NGFR (455206): tumor necrosis factor receptor superfamily member 16 [K02583]
  TNFRSF1A (466934): tumor necrosis factor receptor superfamily member 1A [K03158]
  CASP7 (450745): caspase-7 isoform X5 [K04397; EC 3.4.22.60]
  CASP8 (746477): caspase-8 isoform X1 [K04398; EC 3.4.22.61]
  CASP9 (456457): caspase-9 isoform X2 [K04399; EC 3.4.22.62]
  MAPK8 (450445): mitogen-activated protein kinase 8 isoform X1 [K04440; EC 2.7.11.24]
  MAPK10 (461358): mitogen-activated protein kinase 10 isoform X3 [K04440; EC 2.7.11.24]
  MAPK9 (462336): mitogen-activated protein kinase 9 isoform X1 [K04440; EC 2.7.11.24]
  BCL2L1 (458156): bcl-2-like protein 1 isoform X1 [K04570]
  XIAP (473765): E3 ubiquitin-protein ligase XIAP [K04725; EC 2.3.2.27]
  BID (458635): BH3-interacting domain death agonist isoform X2 [K04726]
  BECN1 (454700): beclin-1 isoform X1 [K08334]
  BECN2 (473443): beclin-2 [K08334]
  HTRA2 (459339): serine protease HTRA2, mitochondrial [K08669; EC 3.4.21.108]
  BIRC5 (455276): baculoviral IAP repeat-containing protein 5 [K08731]
  104002760: cytochrome c [K08738]
  107967209: cytochrome c-like [K08738]
  107967841: cytochrome c-like [K08738]
  107970561: cytochrome c [K08738]
  107972317: cytochrome c-like [K08738]
  107973044: cytochrome c-like isoform X1 [K08738]
  112204199: cytochrome c-like [K08738]
  129135691: cytochrome c [K08738]
  129137450: cytochrome c [K08738]
  742456: cytochrome c-like [K08738]
  CYCS (744779): cytochrome c [K08738]
  PMAIP1 (737247): phorbol-12-myristate-13-acetate-induced protein 1 isoform X1 [K10131]
  BBC3 (107969772): bcl-2-binding component 3 isoform X3 [K10132]
  DIABLO (745126): diablo IAP-binding mitochondrial protein isoform X1 [K10522]
  BIRC6 (459138): baculoviral IAP repeat-containing protein 6 isoform X1 [K10586; EC 2.3.2.23]
  BAK1 (462616): bcl-2 homologous antagonist/killer [K14021]
  BIRC3 (451507): baculoviral IAP repeat-containing protein 3 isoform X1 [K16060]
  BIRC2 (451508): baculoviral IAP repeat-containing protein 2 isoform X3 [K16060]
  BIRC8 (450113): baculoviral IAP repeat-containing protein 8 [K16061]
  BIRC7 (746160): baculoviral IAP repeat-containing protein 7 isoform X1 [K16061]
  BCL2L11 (459487): bcl-2-like protein 11 isoform X9 [K16341]
  SEPTIN4 (455160): septin 4 [K16943]
